MapMan bin: RNA processing > organelle machinery > RNA modification > C-to-U RNA editing > PPR-type RNA editing factor activities > RNA editing factor (MEF14)
Species: Pisum sativum
Database: MapMan bin assignment (PLAZA 5.0)
Identifier: 16.11.3.3.4.12
Parent bin: RNA processing > organelle machinery > RNA modification > C-to-U RNA editing > PPR-type RNA editing factor activities

Genes assigned to this bin (1):
- Psat1g097480
